UMP biosynthesis via salvage pathway in Oleispira antarctica RB-8

Class: Pyrimidine metabolism. Proteins placed by automatic annotation (unreviewed entries).

Sub-pathway: UMP from uracil
Step 1 of 1: uracil phosphoribosyltransferase (EC 2.4.2.9). Genes: upp (OLEAN_C09130, R4YSI7)
  UMP + diphosphate = 5-phospho-alpha-D-ribose 1-diphosphate + uracil [RHEA:13017]
